AGORA2 Kingella oralis ATCC 51147: Fructose and mannose metabolism
Organism: Kingella oralis ATCC 51147
7 reactions and 6 genes.
Reactions are grouped by the subsystem they have in other AGORA2 strains.

1. D-Fructose 1-Phosphate D-Glyceraldehyde-3-Phosphate-Lyase (FBA2), EC 4.1.2.13
   D-Fructose 1-phosphate <=> Dihydroxyacetone phosphate + D-Glyceraldehyde  (cytoplasm)
   Genes: g.2656.peg.2253
   Rhea 30854; KEGG R02568; MetaNetX MNXR99460

2. Rhamnulose-1-phosphate aldolase (RMPA), EC 4.1.2.19
   L-Rhamnulose 1-phosphate <=> Dihydroxyacetone phosphate + (S)-lactaldehyde  (cytoplasm)
   Genes: g.2656.peg.320
   MetaNetX MNXR84117

3. Triokinase (TRIOK), EC 2.7.1.28
   ATP + D-Glyceraldehyde => ADP + Glyceraldehyde 3-phosphate + H+  (cytoplasm)
   Genes: g.2656.peg.2624
   KEGG R01059; MetaNetX MNXR104940

4. Phosphomannomutase (PMANM), EC 5.4.2.8
   D-Mannose 1-phosphate <=> D-Mannose 6-phosphate  (cytoplasm)
   Genes: g.2656.peg.1350
   Rhea 11143; KEGG R01818; MetaNetX MNXR101729

5. xylose isomerase (XYLI2), EC 5.3.1.5
   D-glucose <=> D-Fructose  (cytoplasm)
   Genes: g.2656.peg.999
   MetaNetX MNXR93649

6. Hexokinase (D-Fructose:ATP) (HEX7), EC 2.7.1.1, 2.7.1.4
   ATP + D-Fructose => ADP + D-Fructose 6-phosphate + H+  (cytoplasm)
   Genes: g.2656.peg.217
   KEGG R00867; MetaNetX MNXR100614

7. D-Fructose-6-phosphate D-erythrose-4-phosphate-lyase (F6PE4PL), EC 4.1.2.22
   D-Fructose 6-phosphate + phosphate => Acetyl phosphate + D-Erythrose 4-phosphate + H2O  (cytoplasm)
   Genes: g.2656.peg.320
   MetaNetX MNXR84793

Genes: g.2656.peg.320, g.2656.peg.2253, g.2656.peg.217, g.2656.peg.1350, g.2656.peg.2624, g.2656.peg.999